Organism: Gossypium hirsutum
Source: MapMan bin assignment (PLAZA 5.0)

Genes assigned to this bin (6):
Gohir.D02G174200, Gohir.D01G019700, Gohir.A03G151200, Gohir.D12G145100, Gohir.A01G021300, Gohir.A12G140500

MapMan bin: Multi-process regulation > Programmed Cell Death (PCD) system > LSD-interacting PCD regulatory protein (GILP)
Identifier: 27.2.2
Parent bin: Multi-process regulation > Programmed Cell Death (PCD) system
